2-deoxy-D-ribose 1-phosphate degradation in Gymnopilus dilepis

Class: Carbohydrate degradation. Proteins placed by automatic annotation (unreviewed entries).

Sub-pathway: D-glyceraldehyde 3-phosphate and acetaldehyde from 2-deoxy-alpha-D-ribose 1-phosphate
Step 2 of 2: deoxyribose-phosphate aldolase (EC 4.1.2.4). Genes: CVT26_003490 (A0A409W2Y1)
  2-deoxy-D-ribose 5-phosphate = D-glyceraldehyde 3-phosphate + acetaldehyde [RHEA:12821]
